Organism: Shewanella violacea DSS12. Proteins placed by automatic annotation (unreviewed entries).

Member: 6-carboxytetrahydropterin synthase (EC 4.1.2.50). Genes: SVI_1753 (D4ZJ75)
  7,8-dihydroneopterin 3'-triphosphate + H2O = 6-carboxy-5,6,7,8-tetrahydropterin + triphosphate + acetaldehyde + 2 H(+) [RHEA:27966]
Member: 7-carboxy-7-deazaguanine synthase (EC 4.3.99.3). Genes: queE (SVI_2330, D4ZKV2)
  6-carboxy-5,6,7,8-tetrahydropterin + H(+) = 7-carboxy-7-carbaguanine + NH4(+) [RHEA:27974]
Member: 7-cyano-7-deazaguanine synthase (EC 6.3.4.20). Genes: exsB (SVI_2331, D4ZKV3)
  7-carboxy-7-carbaguanine + NH4(+) + 2 ATP = 7-cyano-7-carbaguanine + 2 AMP + 2 diphosphate + 2 H(+) [RHEA:27982]

Pathway: 7-cyano-7-deazaguanine biosynthesis (purine metabolism) in Shewanella violacea DSS12.
